Amino Acid Metabolism in Flavobacterium soli DSM 19725
Subsystem of EMBL GEMs Flavobacterium soli DSM 19725, a genome-scale metabolic model of Flavobacterium soli DSM 19725. It holds 3 reactions and 2 genes.
The model file names no subsystems; reactions are grouped by the subsystem or pathway that their identifiers have in BiGG, VMH, KEGG or MetaCyc, so a group may be only a fragment of its pathway.

reaction | equation | compartment | EC | gene rule | PMID
ALAD_L: L-alanine dehydrogenase | L-Alanine + H2O + Nicotinamide adenine dinucleotide → H+ + Nicotinamide adenine dinucleotide - reduced + Ammonium + Pyruvate | cytosol | 1.4.1.1 | WP_026704874.1 | -
PACCOAL3: Phenylacetate-CoA ligase (indoleacetate) | ATP + Coenzyme A + Indole 3 acetate → AMP + Diphosphate + S-2-(indol-3-yl)acetyl-CoA | cytosol | - | - | -
PUTA3 | L-Glutamate 5-semialdehyde + H2O + Nicotinamide adenine dinucleotide → L-Glutamate + 2 H+ + Nicotinamide adenine dinucleotide - reduced | cytosol | 1.2.1.88 | WP_026705111.1 | -